Organism: Oryza brachyantha
Source: MapMan bin assignment (PLAZA 5.0)

Genes assigned to this bin (1):
- OB02G25820

MapMan bin: Cell cycle organisation > DNA replication > elongation > DNA polymerase epsilon complex > catalytic component POL2/POLE1
Identifier: 13.2.3.3.1
Parent bin: Cell cycle organisation > DNA replication > elongation > DNA polymerase epsilon complex
